EMBL GEMs Spirosoma rigui KCTC 12531: Carbohydrates and related molecules
Organism: Spirosoma rigui KCTC 12531
7 reactions and 5 genes.
The model file names no subsystems; reactions are grouped by the subsystem or pathway that their identifiers have in BiGG, VMH, KEGG or MetaCyc, so a group may be only a fragment of its pathway.

- H2O + Nicotinamide adenine dinucleotide + Propanal => 2 H+ + Nicotinamide adenine dinucleotide - reduced + Propionate (n-C3:0) in the cytosol. Aldehyde dehydrogenase  propanal  NAD, encoded by B5M14_RS15620 [WP_080239806_1].
- H2O + Nicotinamide adenine dinucleotide + Aminoacetaldehyde => Glycine + H+ + Nicotinamide adenine dinucleotide - reduced in the cytosol. Aldehyde dehydrogenase  aminoacetaldehyde  NAD, encoded by B5M14_RS15620 [WP_080239806_1].
- H2O + Nicotinamide adenine dinucleotide + Hexanal => 2 H+ + Hexanoate (n-C6:0) + Nicotinamide adenine dinucleotide - reduced in the cytosol. Aldehyde dehydrogenase  hexanal  NAD (EC 1.2.1.3, 1.2.1.36, 1.2.1.48), encoded by B5M14_RS15620 [WP_080239806_1].
- L-Arabinose + H+ + Nicotinamide adenine dinucleotide phosphate - reduced <=> Nicotinamide adenine dinucleotide phosphate + L Arabinitol in the cytosol. Arabinose reductase (EC 1.1.1.2, 1.1.1.21), encoded by B5M14_RS08550 [WP_080238546_1].
- ATP + D Gluconate => 6-Phospho-D-gluconate + ADP + H+ in the cytosol. Gluconokinase (EC 2.7.1.12), encoded by B5M14_RS09730 [WP_080238763_1].
- 2 H2O + Dextrin => 2 D-Glucose in the cytosol. Maltodextrin glucosidase  dextrin, encoded by B5M14_RS08415 [WP_080238527_1].
- Beta D glucose 6 phosphate <=> Beta D Glucose 1 phosphate in the cytosol. B phosphoglucomutase (EC 5.4.2.6), encoded by pgmB [WP_080241198_1].